Virion - Human immunodeficiency virus - Pogoniulus pusillus (red-fronted tinkerbird)
KEGG pathway ppus03260
Organism: Pogoniulus pusillus (red-fronted tinkerbird) (Eukaryotes > Animals > Birds > other Telluraves)
Derived from the reference map by orthology, which does not show that the pathway is active here.
Only part of this genome's gene assignments is listed here.
Class: Genetic Information Processing > Information processing in viruses

[Genes]
- CXCR4 (135182019): C-X-C chemokine receptor type 4 [K04189]
- 135181594: T-cell surface glycoprotein CD4 [K06454]
